Dimethylallyl diphosphate biosynthesis in Asarcornis scutulata

Class: Isoprenoid biosynthesis. Proteins placed by automatic annotation (unreviewed entries).

Sub-pathway: dimethylallyl diphosphate from isopentenyl diphosphate
Step 1 of 1: isopentenyl-diphosphate Delta-isomerase (EC 5.3.3.2). Genes: Idi1 (ASASCU_R09141, A0A7K7KMJ6)
  isopentenyl diphosphate = dimethylallyl diphosphate [RHEA:23284]
